# African trypanosomiasis - Sturnira hondurensis
KEGG pathway shon05143
Organism: Sturnira hondurensis (Eukaryotes > Animals > Mammals > Chiroptera)
Genes are placed on KEGG's reference pathway by orthology. The organism may not use every step.
Class: Human Diseases > Infectious disease: parasitic

Trypanosoma brucei, the parasite responsible for African trypanosomiasis (sleeping sickness), are spread by the tsetse fly in sub-Saharan Africa. The parasites are able to pass through the blood-brain barrier and cause neurological damage by inducing cytokines like TNF alpha, IFN gamma, and IL1. These cytokines and other metabolites such as nitric oxide and somnogenic prostaglandin D2 disturb circadian rhythms in patients with African trypanosomiasis.

Interactions and regulation (reference wiring, genes placed by orthology)
Key: -> activation, -| inhibition, => induced expression, =| repressed expression, --- binding, -+- dissociation, ..> indirect effect, -/- lost interaction, ... state change.
TNF => VCAM1; SELE
FASLG -> FAS (binding/association)
THOP1 -| KNG1
IFNG => IDO1/IDO2
F2RL1 -> GNAQ
GNAQ -> PLCB4 group (PLCB4, PLCB1, PLCB3, PLCB2) (indirect effect)
PLCB4 group -> PRKCA/PRKCB/PRKCG (indirect effect) via Calcium cation

Genes
IDO1 (118993190): indoleamine 2,3-dioxygenase [K00463; EC 1.13.11.52]
IDO2 (118993191): indoleamine 2,3-dioxygenase [K00463; EC 1.13.11.52]
THOP1 (118984464): thimet oligopeptidase [K01392; EC 3.4.24.15]
PRKCA (119003729): protein kinase C alpha type [K02677; EC 2.7.11.13]
TNF (118987585): tumor necrosis factor isoform X1 [K03156]
KNG1 (118983148): kininogen-1 [K03898]
F2RL1 (118977344): coagulation factor II (thrombin) receptor-like 1 [K04234]
FASLG (118979183): tumor necrosis factor ligand superfamily member 6 [K04389]
FAS (118987956): tumor necrosis factor receptor superfamily member 6 isoform X1 [K04390]
IL1B (118981894): interleukin-1 beta [K04519]
GNAQ (118976055): guanine nucleotide-binding protein G(q) subunit alpha [K04634]
IFNG (118989641): interferon gamma [K04687]
IL12A (118987454): interleukin-12 subunit alpha [K05406]
IL12B (118984138): interleukin-12 subunit beta [K05425]
IL10 (119001704): interleukin-10 [K05443]
IL18 (119000535): interleukin-18 [K05482]
PLCB4 (118990867): 1-phosphatidylinositol 4,5-bisphosphate phosphodiesterase beta-4 isoform X1 [K05858; EC 3.1.4.11]
PLCB1 (118990869): 1-phosphatidylinositol 4,5-bisphosphate phosphodiesterase beta-1 isoform X1 [K05858; EC 3.1.4.11]
PLCB3 (118991671): 1-phosphatidylinositol 4,5-bisphosphate phosphodiesterase beta-3 [K05858; EC 3.1.4.11]
PLCB2 (118993594): 1-phosphatidylinositol 4,5-bisphosphate phosphodiesterase beta-2 [K05858; EC 3.1.4.11]
LAMA4 (119000190): laminin subunit alpha-4 isoform X1 [K06241]
SELE (118979180): E-selectin [K06494]
VCAM1 (118990627): vascular cell adhesion molecule 1 [K06527]
APOA1 (119000582): apolipoprotein A-I [K08757]
118989412: toll-like receptor 9 [K10161]
NPPA (118986392): natriuretic peptides A [K12334]
118978869: hemoglobin subunit alpha [K13822]
HBA1 (118978870): hemoglobin subunit alpha [K13822]
PRKCB (119004000): protein kinase C beta type isoform X1 [K19662; EC 2.7.11.13]
PRKCG (118986634): protein kinase C gamma type isoform X1 [K19663; EC 2.7.11.13]
